# Lipid metabolism > glycerolipid biosynthesis > phosphatidate > endoplasmic reticulum phosphatidate biosynthesis > lysophosphatidate acyltransferase (LPAT)

Organism: Allium sativum
Source: MapMan bin assignment (PLAZA 5.0)

Genes assigned to this bin (6):
- Asa0G00689
- Asa1G04516
- Asa2G04604
- Asa5G01032
- Asa2G04605
- Asa6G04842

Identifier: 5.2.1.2.4
Parent bin: Lipid metabolism > glycerolipid biosynthesis > phosphatidate > endoplasmic reticulum phosphatidate biosynthesis
